Organism: Symbiodinium necroappetens. Proteins placed by automatic annotation (unreviewed entries).

Sub-pathway: acetoacetate and fumarate from L-phenylalanine
Step 6 of 6: fumarylacetoacetase (EC 3.7.1.2). Genes: FAH (SNEC2469_LOCUS15838, A0A812TZ70)
  4-fumarylacetoacetate + H2O = acetoacetate + fumarate + H(+) [RHEA:10244]

Not placed at a step:
Other members. Genes: hmgA (SNEC2469_LOCUS35304, A0A813CN51)

Pathway: L-phenylalanine degradation (amino-acid degradation) in Symbiodinium necroappetens.
